Glutathione metabolism - Corynebacterium pseudokroppenstedtii
KEGG pathway cpsk00480
Organism: Corynebacterium pseudokroppenstedtii (Prokaryotes > Bacteria > Actinomycetota > Corynebacterium)
Projected from a reference pathway through KEGG orthologs, so not all of it need apply to this organism.
Only part of this genome's gene assignments is listed here.
Class: Metabolism > Metabolism of other amino acids

[Reactions]
* Glutathione => Glutathione disulfide. Hydrogen peroxide + 2 Glutathione <=> Glutathione disulfide + 2 H2O (R00274, EC 1.11.1.9). Catalysed by glutathione peroxidase: Q0N40_01885.
* Cys-Gly => Glycine + L-Cysteine. Cys-Gly + H2O <=> L-Cysteine + Glycine (R00899, EC 3.4.11.2). Catalysed by aminopeptidase N: pepN (Q0N40_07195).
* R-S-Cysteinylglycine => S-Substituted L-cysteine + Glycine. R-S-Cysteinylglycine + H2O <=> S-Substituted L-cysteine + Glycine (R04951, EC 3.4.11.2). Catalysed by aminopeptidase N: pepN.
* NADP+ => NADPH. 6-Phospho-D-gluconate + NADP+ <=> D-Ribulose 5-phosphate + CO2 + NADPH + H+ (R01528, EC 1.1.1.44). Catalysed by 6-phosphogluconate dehydrogenase: gndA (Q0N40_04710).
* NADP+ => NADPH. beta-D-Glucose 6-phosphate + NADP+ <=> D-Glucono-1,5-lactone 6-phosphate + NADPH + H+ (R02736, EC 1.1.1.363, 1.1.1.49). Catalysed by glucose-6-phosphate 1-dehydrogenase: zwf (Q0N40_05130).
